# Solute transport > carrier-mediated transport > APC superfamily > APC family > cationic amino acid transporter (CAT)

Organism: Beta vulgaris subsp. vulgaris
Source: MapMan bin assignment (MapMan store resource 534)

Genes assigned to this bin (12):
- bv8_187580_sdyx
- bv5_109630_rksq
- bv5_118540_rshm
- bv8_187560_fnki
- bv_005140_kxpq
- bv5_109670_myey
- bv3_069080_ejow
- bv5_109680_ukys
- bv4_094170_rgdi
- bv4_097430_uchh
- bv1_017940_tjmp
- bv5_105290_ipcw

Identifier: 24.2.3.5.2
Parent bin: Solute transport > carrier-mediated transport > APC superfamily > APC family
